Gut microbiome atlas model msp_0067: Polyketide sugar unit biosynthesis
Organism: Prevotella sp. 109 & CAG:255 (metagenomic species pangenome msp_0067)
4 reactions.
The model file names no subsystems; reactions are grouped by the subsystem or pathway that their identifiers have in BiGG, VMH, KEGG or MetaCyc, so a group may be only a fragment of its pathway.

1. dTDP-4-amino-4,6-dideoxy-D-glucose:2-oxoglutarate aminotransferase, EC 2.6.1.33
   2-Oxoglutarate + dTDP-4-amino-4,6-dideoxy-D-glucose => L-Glutamate + dTDP-4-oxo-6-deoxy-D-glucose  (cytosol)

2. rxn04285, EC 2.6.1.89
   2-Oxoglutarate + dTDP-3-amino-3,6-dideoxy-D-glucose => L-Glutamate + dTDP-3-oxo-6-deoxy-D-glucose  (cytosol)

3. rxn04288, EC 2.6.1.-
   2-Oxoglutarate + dTDP-3-amino-3,4,6-trideoxy-D-glucose => L-Glutamate + dTDP-3-oxo-4,6-dideoxy-D-glucose  (cytosol)

4. dTDP-4-oxo-2,6-dideoxy-D-glucose:NADP+ 3-oxidoreductase, EC 1.1.1.-
   NADPH + H+ + dTDP-3,4-dioxo-2,6-dideoxy-D-glucose <=> NADP + dTDP-4-oxo-2,6-dideoxy-D-glucose  (cytosol)